A KEGG organism pathway
Organism: Gordonia polyisoprenivorans (Prokaryotes > Bacteria > Actinomycetota > Gordonia)
Genes are placed on KEGG's reference pathway by orthology. The organism may not use every step.

[Reaction sequence 1]
Step 1: Pimeloyl-[acyl-carrier protein] => 8-Amino-7-oxononanoate. Pimeloyl-[acyl-carrier protein] + L-Alanine <=> 8-Amino-7-oxononanoate + Acyl-carrier protein + CO2 (R10124, EC 2.3.1.47). Catalysed by 8-amino-7-oxononanoate synthase: bioF (GPOL_c27330).
Step 2: New starting compound: Pimeloyl-CoA => 8-Amino-7-oxononanoate. Pimeloyl-CoA + L-Alanine <=> 8-Amino-7-oxononanoate + CoA + CO2 (R03210, EC 2.3.1.47). Catalysed by 8-amino-7-oxononanoate synthase: bioF.
Step 3: 8-Amino-7-oxononanoate => 7,8-Diaminononanoate. S-Adenosyl-L-methionine + 8-Amino-7-oxononanoate <=> S-Adenosyl-4-methylthio-2-oxobutanoate + 7,8-Diaminononanoate (R03231, EC 2.6.1.62). Catalysed by adenosylmethionine---8-amino-7-oxononanoate aminotransferase: bioA (GPOL_c27340).
Step 4: 7,8-Diaminononanoate => Dethiobiotin. ATP + 7,8-Diaminononanoate + CO2 <=> ADP + Orthophosphate + Dethiobiotin (R03182, EC 6.3.3.3). Catalysed by dethiobiotin synthetase: bioD (GPOL_c27320).
Step 5: Dethiobiotin => Biotin. Dethiobiotin + Sulfur donor + 2 S-Adenosyl-L-methionine + 2 e- + 2 H+ <=> Biotin + 2 L-Methionine + 2 5'-Deoxyadenosine (R01078, EC 2.8.1.6). Catalysed by biotin synthase: bioB (GPOL_c27310).

[Further reactions]
  3-Ketoglutaryl-[acp] methyl ester => 3-Hydroxyglutaryl-[acp] methyl ester. 3-Ketoglutaryl-[acp] methyl ester + NADPH + H+ <=> 3-Hydroxyglutaryl-[acp] methyl ester + NADP+ (R10116, EC 1.1.1.100). Catalysed by 3-oxoacyl-[acyl-carrier protein] reductase: GPOL_c02090, GPOL_c02100, GPOL_c05980, GPOL_c13750, GPOL_c21720, fabG2 (GPOL_c25400), fabG3 (GPOL_c25490), GPOL_c37020, GPOL_c45160.
  3-Ketopimeloyl-[acp] methyl ester => 3-Hydroxypimeloyl-[acp] methyl ester. 3-Ketopimeloyl-[acp] methyl ester + NADPH + H+ <=> 3-Hydroxypimeloyl-[acp] methyl ester + NADP+ (R10120, EC 1.1.1.100). Catalysed by 3-oxoacyl-[acyl-carrier protein] reductase: GPOL_c02090, GPOL_c02100, GPOL_c05980, GPOL_c13750, GPOL_c21720, fabG2, fabG3, GPOL_c37020, GPOL_c45160.
  8-Amino-7-(carboxyamino)nonanoate => Dethiobiotin. 8-Amino-7-(carboxyamino)nonanoate + ATP <=> Dethiobiotin + ADP + Orthophosphate (R12934, EC 6.3.3.3). Catalysed by dethiobiotin synthetase: bioD.
  Biotin => Biotinyl-5'-AMP. ATP + Biotin <=> Diphosphate + Biotinyl-5'-AMP (R01074, EC 6.3.4.15). Catalysed by BirA family transcriptional regulator, biotin operon repressor / biotin---[acetyl-CoA-carboxylase] ligase: birA (GPOL_c17310).
  Biotinyl-5'-AMP => Holo-[carboxylase]. Biotinyl-5'-AMP + Apo-[carboxylase] <=> AMP + Holo-[carboxylase] (R05145, EC 6.3.4.15). Catalysed by BirA family transcriptional regulator, biotin operon repressor / biotin---[acetyl-CoA-carboxylase] ligase: birA.

Name of this pathway: Biotin metabolism - Gordonia polyisoprenivorans
KEGG pathway gpo00780
Class: Metabolism > Metabolism of cofactors and vitamins

[Modules complete in this genome]
  Biotin biosynthesis, pimeloyl-ACP/CoA => biotin (M00123)
